L-valine biosynthesis in Candidatus Nanopelagicus hibericus

Class: Amino-acid biosynthesis. Proteins placed by automatic annotation (unreviewed entries).

Sub-pathway: L-valine from pyruvate
Step 1 of 4: acetolactate synthase (EC 2.2.1.6). Genes: B1s21160_04435 (A0A249K9W3), B1s21160_04440 (A0A249KAY9)
  2 pyruvate + H(+) = (2S)-2-acetolactate + CO2 [RHEA:25249]
Step 2 of 4: ketol-acid reductoisomerase (NADP(+)) (EC 1.1.1.86); ketol-acid reductoisomerase [NAD(P)(+)] (EC 1.1.1.383). Genes: ilvC (B1s21160_04430, A0A249K9V2)
  (2R)-2,3-dihydroxy-3-methylbutanoate + NADP(+) = (2S)-2-acetolactate + NADPH + H(+) [RHEA:22068]
  (2R,3R)-2,3-dihydroxy-3-methylpentanoate + NADP(+) = (S)-2-ethyl-2-hydroxy-3-oxobutanoate + NADPH + H(+) [RHEA:13493]
Step 3 of 4: dihydroxy-acid dehydratase (EC 4.2.1.9). Genes: ilvD (B1s21160_04445, A0A249K9U2)
  (2R)-2,3-dihydroxy-3-methylbutanoate = 3-methyl-2-oxobutanoate + H2O [RHEA:24809]
  (2R,3R)-2,3-dihydroxy-3-methylpentanoate = (S)-3-methyl-2-oxopentanoate + H2O [RHEA:27694]
Step 4 of 4: branched-chain-amino-acid transaminase (EC 2.6.1.42). Genes: B1s21160_04415 (A0A249K9U0)
  L-valine + 2-oxoglutarate = 3-methyl-2-oxobutanoate + L-glutamate [RHEA:24813]
  L-isoleucine + 2-oxoglutarate = (S)-3-methyl-2-oxopentanoate + L-glutamate [RHEA:24801]
  L-leucine + 2-oxoglutarate = 4-methyl-2-oxopentanoate + L-glutamate [RHEA:18321]
